Organism: Avicennia marina
Source: MapMan bin assignment (PLAZA 5.0)

Genes assigned to this bin (2):
- MSTRG.13316
- MSTRG.2454

MapMan bin: Protein homeostasis > ubiquitin-proteasome system > 26S proteasome > 20S core particle > beta-type components > component beta type-5
Identifier: 19.2.5.1.2.5
Parent bin: Protein homeostasis > ubiquitin-proteasome system > 26S proteasome > 20S core particle > beta-type components
